One subsystem of EMBL GEMs Mycobacterium lepromatosis Mx1 22A, a genome-scale metabolic model of Mycobacterium lepromatosis Mx1 22A: 14 reactions and 4 genes.
The model file names no subsystems; reactions are grouped by the subsystem or pathway that their identifiers have in BiGG, VMH, KEGG or MetaCyc, so a group may be only a fragment of its pathway.

1. Fe-enterobactin transport via ABC system (periplasm), EC 3.6.3.34
   ATP [cytosol] + H2O [cytosol] + Fe-enterobactin [periplasm] => ADP [cytosol] + Fe-enterobactin [cytosol] + H+ [cytosol] + Phosphate [cytosol]

2. Fe-enterobactin reduction (Fe(III)-unloading)
   FADH2 + 2 Fe-enterobactin => 2 Enterochelin + FAD + 2 Fe2+ + 2 H+  (cytosol)

3. Iron (Fe+2) transport out via proton antiport (periplasm)
   Fe2+ [cytosol] + H+ [periplasm] => H+ [cytosol] + Fe2+ [periplasm]

4. Iron (II) transport via ABC system (periplasm)
   ATP [cytosol] + H2O [cytosol] + Fe2+ [periplasm] => ADP [cytosol] + Fe2+ [cytosol] + H+ [cytosol] + Phosphate [cytosol]
   Genes: WP_045843172.1

5. Iron (II) transport in via proton symport (periplasm)
   Fe2+ [periplasm] + H+ [periplasm] => Fe2+ [cytosol] + H+ [cytosol]
   Genes: WP_082082414.1

6. Enterochelin transport (secretion periplasm)
   Enterochelin [periplasm] + H+ [periplasm] => H+ [cytosol] + Enterochelin [extracellular space]
   Genes: WP_045843595.1

7. Hydrogen sulfide oxidation
   Hydrogen sulfide + 2 O2 => 2 H+ + Sulfate  (cytosol)

8. Sodium proton antiporter (H:NA is 1.5) (periplasm)
   2 Sodium [cytosol] + 3 H+ [periplasm] => 3 H+ [cytosol] + 2 Sodium [periplasm]
   Genes: WP_045842855.1

9. Ammonia reversible transport (periplasm)
   Ammonium [periplasm] <=> Ammonium [cytosol]
   Genes: none (spontaneous)

10. O2 transport via diffusion (periplasm)
   O2 [periplasm] <=> O2 [cytosol]
   Genes: none (spontaneous)

11. Phosphate reversible transport via symport (periplasm)
   H+ [periplasm] + Phosphate [periplasm] <=> H+ [cytosol] + Phosphate [cytosol]

12. Salmochelin S4 Fe III transport via ABC system periplasm
   ATP [cytosol] + H2O [cytosol] + Salmochelin-S4-Fe-III [periplasm] => ADP [cytosol] + H+ [cytosol] + Phosphate [cytosol] + Salmochelin-S4-Fe-III [cytosol]

13. Salmochelin S4 Fe III reduction Fe III unloading
   FADH2 + 2 Salmochelin-S4-Fe-III => FAD + 2 Fe2+ + 2 H+ + 2 Salmochelin-S4  (cytosol)

14. Salmochelin S4 transport secretion periplasm
   H+ [periplasm] + Salmochelin-S4 [periplasm] => H+ [cytosol] + Salmochelin-S4 [extracellular space]

Subsystem: Inorganic Ion Transport and Metabolism